Cellular respiration > oxidative phosphorylation > NADH dehydrogenase complex > module N (electron input)
Secale cereale, MapMan bin assignment (PLAZA 5.0)

Identifier: 2.4.1.1
Parent bin: Cellular respiration > oxidative phosphorylation > NADH dehydrogenase complex
Child terms with annotated genes: Cellular respiration > oxidative phosphorylation > NADH dehydrogenase complex > module N (electron input) > component NQO1 (1); Cellular respiration > oxidative phosphorylation > NADH dehydrogenase complex > module N (electron input) > component NQO2 (1); Cellular respiration > oxidative phosphorylation > NADH dehydrogenase complex > module N (electron input) > component NQO3 (2)

Cellular respiration > oxidative phosphorylation > NADH dehydrogenase complex > module N (electron input) > component NQO1 (1):
GWHGASIY008068

Cellular respiration > oxidative phosphorylation > NADH dehydrogenase complex > module N (electron input) > component NQO2 (1):
- GWHGASIY004261

Cellular respiration > oxidative phosphorylation > NADH dehydrogenase complex > module N (electron input) > component NQO3 (2):
- GWHGASIY018390
- GWHGASIY042856
